Valine, leucine and isoleucine biosynthesis - Romboutsia sp. CE17
KEGG pathway roc00290
Organism: Romboutsia sp. CE17 (Prokaryotes > Bacteria > Clostridia > Romboutsia)
Projected from a reference pathway through KEGG orthologs, so not all of it need apply to this organism.
Class: Metabolism > Amino acid metabolism

Leucine biosynthesis, 2-oxoisovalerate => 2-oxoisocaproate (module M00432, complete in this genome):
(1) 3-Methyl-2-oxobutanoic acid + Acetyl-CoA => alpha-Isopropylmalate. alpha-Isopropylmalate + CoA <=> Acetyl-CoA + 3-Methyl-2-oxobutanoic acid + H2O (R01213, EC 2.3.3.13). Catalysed by 2-isopropylmalate synthase: leuA (HF520_02250).
(2) alpha-Isopropylmalate <=> (2R,3S)-3-Isopropylmalate. alpha-Isopropylmalate <=> 2-Isopropylmaleate + H2O (R03968, EC 4.2.1.33). Catalysed by 3-isopropylmalate/(R)-2-methylmalate dehydratase large subunit: leuC (HF520_02255); 3-isopropylmalate/(R)-2-methylmalate dehydratase small subunit: leuD (HF520_02260). Then: (2R,3S)-3-Isopropylmalate <=> 2-Isopropylmaleate + H2O (R04001, EC 4.2.1.33). Catalysed by 3-isopropylmalate/(R)-2-methylmalate dehydratase large subunit: leuC; 3-isopropylmalate/(R)-2-methylmalate dehydratase small subunit: leuD.
(3) (2R,3S)-3-Isopropylmalate => 4-Methyl-2-oxopentanoate. (2R,3S)-3-Isopropylmalate + NAD+ <=> (2S)-2-Isopropyl-3-oxosuccinate + NADH + H+ (R04426, EC 1.1.1.85). Catalysed by 3-isopropylmalate dehydrogenase: leuB (HF520_00415), leuB (HF520_02265). Then: 4-Methyl-2-oxopentanoate + CO2 <=> (2S)-2-Isopropyl-3-oxosuccinate (R01652). Non-enzymatic.

Valine/isoleucine biosynthesis, pyruvate => valine / 2-oxobutanoate => isoleucine (module M00019, partly present):
(1) Pyruvate => (S)-2-Acetolactate. (S)-2-Acetolactate + CO2 <=> 2 Pyruvate (R00226, EC 2.2.1.6). Catalysed by acetolactate synthase I/II/III large subunit: ilvB (HF520_05040).
(2) (S)-2-Acetolactate <=> 3-Hydroxy-3-methyl-2-oxobutanoic acid (R05071, EC 1.1.1.86). Catalysed by ketol-acid reductoisomerase: ilvC (HF520_05045).
(3) 3-Hydroxy-3-methyl-2-oxobutanoic acid <=> (R)-2,3-Dihydroxy-3-methylbutanoate. (R)-2,3-Dihydroxy-3-methylbutanoate + NADP+ <=> 3-Hydroxy-3-methyl-2-oxobutanoic acid + NADPH + H+ (R04440, EC 1.1.1.86). Catalysed by ketol-acid reductoisomerase: ilvC.
- Alternative to steps 2-3: (S)-2-Acetolactate => (R)-2,3-Dihydroxy-3-methylbutanoate. (R)-2,3-Dihydroxy-3-methylbutanoate + NADP+ <=> (S)-2-Acetolactate + NADPH + H+ (R04439, EC 1.1.1.86). Catalysed by ketol-acid reductoisomerase: ilvC.
(4) (R)-2,3-Dihydroxy-3-methylbutanoate => 3-Methyl-2-oxobutanoic acid. (R)-2,3-Dihydroxy-3-methylbutanoate <=> 3-Methyl-2-oxobutanoic acid + H2O (R04441, EC 4.2.1.9). Catalysed by dihydroxy-acid dehydratase: ilvD (HF520_05035).
(5) 3-Methyl-2-oxobutanoic acid => L-Valine. L-Valine + 2-Oxoglutarate <=> 3-Methyl-2-oxobutanoic acid + L-Glutamate (R01214, EC 2.6.1.42). Catalysed by branched-chain amino acid aminotransferase: HF520_05000.
(6) New starting compound: 2-Oxobutanoate => (S)-2-Aceto-2-hydroxybutanoate. Pyruvate + 2-Oxobutanoate <=> (S)-2-Aceto-2-hydroxybutanoate + CO2 (R08648, EC 2.2.1.6). Catalysed by acetolactate synthase I/II/III large subunit: ilvB.
(7) (S)-2-Aceto-2-hydroxybutanoate <=> (R)-3-Hydroxy-3-methyl-2-oxopentanoate (R05069, EC 1.1.1.86). Catalysed by ketol-acid reductoisomerase: ilvC.
(8) (R)-3-Hydroxy-3-methyl-2-oxopentanoate <=> (R)-2,3-Dihydroxy-3-methylpentanoate. (R)-2,3-Dihydroxy-3-methylpentanoate + NADP+ <=> (R)-3-Hydroxy-3-methyl-2-oxopentanoate + NADPH + H+ (R05068, EC 1.1.1.86). Catalysed by ketol-acid reductoisomerase: ilvC.
(9) (R)-2,3-Dihydroxy-3-methylpentanoate => (S)-3-Methyl-2-oxopentanoic acid. (R)-2,3-Dihydroxy-3-methylpentanoate <=> (S)-3-Methyl-2-oxopentanoic acid + H2O (R05070, EC 4.2.1.9). Catalysed by dihydroxy-acid dehydratase: ilvD.
(10) (S)-3-Methyl-2-oxopentanoic acid => L-Isoleucine. L-Isoleucine + 2-Oxoglutarate <=> (S)-3-Methyl-2-oxopentanoic acid + L-Glutamate (R02199, EC 2.6.1.42). Catalysed by branched-chain amino acid aminotransferase: HF520_05000.

Isoleucine biosynthesis, pyruvate => 2-oxobutanoate (module M00535, partly present):
(1) Pyruvate => (R)-2-Methylmalate. Reaction R07399. No gene is listed for this step.
(2) (R)-2-Methylmalate => 2-Methylmaleate. (R)-2-Methylmalate <=> 2-Methylmaleate + H2O (R03896, EC 4.2.1.35). Catalysed by 3-isopropylmalate/(R)-2-methylmalate dehydratase large subunit: leuC; 3-isopropylmalate/(R)-2-methylmalate dehydratase small subunit: leuD.
(3) 2-Methylmaleate => D-erythro-3-Methylmalate. 2-Methylmaleate + H2O <=> D-erythro-3-Methylmalate (R03898, EC 4.2.1.35). Catalysed by 3-isopropylmalate/(R)-2-methylmalate dehydratase large subunit: leuC; 3-isopropylmalate/(R)-2-methylmalate dehydratase small subunit: leuD.
(4) D-erythro-3-Methylmalate => 2-Oxobutanoate. 2-Oxobutanoate + CO2 + NADH + H+ <=> D-erythro-3-Methylmalate + NAD+ (R00994, EC 1.1.1.85). Catalysed by 3-isopropylmalate dehydrogenase: leuB.

Further reactions:
- L-Threonine => 2-Oxobutanoate. L-Threonine <=> 2-Oxobutanoate + Ammonia (R00996, EC 4.3.1.19). Catalysed by threonine dehydratase: HF520_03015, HF520_04995.
- L-Leucine <=> 4-Methyl-2-oxopentanoate. L-Leucine + 2-Oxoglutarate <=> 4-Methyl-2-oxopentanoate + L-Glutamate (R01090, EC 2.6.1.42). Catalysed by branched-chain amino acid aminotransferase: HF520_05000.

Modules complete in this genome:
- Leucine biosynthesis, 2-oxoisovalerate => 2-oxoisocaproate (M00432)
